CTF1
Organism: Bos taurus

Receptors in cell-cell communication lists:
1. IL6ST: listed by ConnectomeDB2025; inferred from the human pair; PMID 11834704
2. LIFR: listed by ConnectomeDB2025; inferred from the human pair; PMID 11834704